# RNA biosynthesis > RNA polymerase II-dependent transcription > transcription initiation > TFIIf basal transcription factor heterodimer

Organism: Brassica oleracea
Source: MapMan bin assignment (PLAZA 5.0)

RNA biosynthesis > RNA polymerase II-dependent transcription > transcription initiation > TFIIf basal transcription factor heterodimer > subunit alpha (2):
BolC3t15918H, BolC9t56221H

RNA biosynthesis > RNA polymerase II-dependent transcription > transcription initiation > TFIIf basal transcription factor heterodimer > subunit beta (6):
- BolC5t30528H
- BolC2t09299H
- BolC6t38379H
- BolC8t50371H
- BolC7t45205H
- BolC7t45203H

Identifier: 15.3.3.4
Parent bin: RNA biosynthesis > RNA polymerase II-dependent transcription > transcription initiation
Child terms with annotated genes: RNA biosynthesis > RNA polymerase II-dependent transcription > transcription initiation > TFIIf basal transcription factor heterodimer > subunit alpha (2); RNA biosynthesis > RNA polymerase II-dependent transcription > transcription initiation > TFIIf basal transcription factor heterodimer > subunit beta (6)
